Osmoregulated periplasmic glucan (OPG) biosynthesis in Bradyrhizobium retamae

Class: Glycan metabolism. Proteins placed by automatic annotation (unreviewed entries).

Other members. Genes: opgG (CQ13_14285, A0A0R3ND40), opgH (CQ13_14290, A0A0R3NIQ9)
